Tetrahydrofolate biosynthesis in Pseudoduganella violacea

Class: Cofactor biosynthesis. Proteins placed by automatic annotation (unreviewed entries).

Sub-pathway: 7,8-dihydrofolate from 2-amino-4-hydroxy-6-hydroxymethyl-7,8-dihydropteridine diphosphate and 4-aminobenzoate
Step 1 of 2: dihydropteroate synthase (EC 2.5.1.15). Genes: FHS03_001411 (A0A7W5B9K5)
  (7,8-dihydropterin-6-yl)methyl diphosphate + 4-aminobenzoate = 7,8-dihydropteroate + diphosphate [RHEA:19949]
Step 2 of 2: tetrahydrofolate synthase (EC 6.3.2.17); dihydrofolate synthase (EC 6.3.2.12). Genes: FHS03_002017 (A0A7W5FTS6)
  (6S)-5,6,7,8-tetrahydrofolyl-(gamma-L-Glu)(n) + L-glutamate + ATP = (6S)-5,6,7,8-tetrahydrofolyl-(gamma-L-Glu)(n+1) + ADP + phosphate + H(+) [RHEA:10580]
  7,8-dihydropteroate + L-glutamate + ATP = 7,8-dihydrofolate + ADP + phosphate + H(+) [RHEA:23584]
  (6R)-5,10-methylenetetrahydrofolyl-(gamma-L-Glu)(n) + L-glutamate + ATP = (6R)-5,10-methylenetetrahydrofolyl-(gamma-L-Glu)(n+1) + ADP + phosphate + H(+) [RHEA:51912]
  10-formyltetrahydrofolyl-(gamma-L-Glu)(n) + L-glutamate + ATP = 10-formyltetrahydrofolyl-(gamma-L-Glu)(n+1) + ADP + phosphate + H(+) [RHEA:51904]

Sub-pathway: 5,6,7,8-tetrahydrofolate from 7,8-dihydrofolate
Step 1 of 1: dihydrofolate reductase (EC 1.5.1.3). Genes: FHS03_003144 (A0A7W5BC34)
  (6S)-5,6,7,8-tetrahydrofolate + NADP(+) = 7,8-dihydrofolate + NADPH + H(+) [RHEA:15009]

Not placed at a step:
Other members. Genes: FHS03_002802 (A0A7W5BAT3)
